Organism: Hymenobacter wooponensis. Proteins placed by automatic annotation (unreviewed entries).

Sub-pathway: L-homoserine from L-aspartate
Step 1 of 3: aspartate kinase (EC 2.7.2.4). Genes: EU557_12370 (A0A4Z0MN57), EU557_01655 (A0A4Z0MSU3)
  L-aspartate + ATP = 4-phospho-L-aspartate + ADP [RHEA:23776]
Step 1 of 3: aspartate kinase (EC 2.7.2.4); homoserine dehydrogenase (EC 1.1.1.3). Genes: thrA (EU557_21520, A0A4Z0MET7)
  L-aspartate + ATP = 4-phospho-L-aspartate + ADP [RHEA:23776]
  L-homoserine + NAD(+) = L-aspartate 4-semialdehyde + NADH + H(+) [RHEA:15757]
  L-homoserine + NADP(+) = L-aspartate 4-semialdehyde + NADPH + H(+) [RHEA:15761]
Step 2 of 3: aspartate-semialdehyde dehydrogenase (EC 1.2.1.11). Genes: asd (EU557_07855, A0A4Z0MPL1)
  L-aspartate 4-semialdehyde + phosphate + NADP(+) = 4-phospho-L-aspartate + NADPH + H(+) [RHEA:24284]

Sub-pathway: L-methionine from L-homocysteine (MetH route)
Step 1 of 1: methionine synthase (EC 2.1.1.13). Genes: metH (EU557_09915, A0A4Z0MR53)
  (6S)-5-methyl-5,6,7,8-tetrahydrofolate + L-homocysteine = (6S)-5,6,7,8-tetrahydrofolate + L-methionine [RHEA:11172]

Sub-pathway: O-acetyl-L-homoserine from L-homoserine
Step 1 of 1: homoserine O-acetyltransferase (EC 2.3.1.31). Genes: metX (EU557_07925, A0A4Z0MQ59)
  L-homoserine + acetyl-CoA = O-acetyl-L-homoserine + CoA [RHEA:13701]

Not placed at a step:
Other members. Genes: EU557_07930 (A0A4Z0MPY2)

Pathway: L-methionine biosynthesis via de novo pathway (amino-acid biosynthesis) in Hymenobacter wooponensis.
